Organism: Micromonospora craniellae. Proteins placed by automatic annotation (unreviewed entries).

Sub-pathway: carbamoyl phosphate from L-arginine
Step 1 of 2: arginine deiminase (EC 3.5.3.6). Genes: arcA (D0Q02_13290, A0A372FZD0)
  L-arginine + H2O = L-citrulline + NH4(+) [RHEA:19597]

Pathway: L-arginine degradation via ADI pathway (amino-acid degradation) in Micromonospora craniellae.
